MapMan bin: Cellular respiration > tricarboxylic acid cycle
Species: Erigeron canadensis
Database: MapMan bin assignment (PLAZA 5.0)
Identifier: 2.3
Parent bin: Cellular respiration
Child terms with annotated genes: Cellular respiration > tricarboxylic acid cycle > citrate synthase (2); Cellular respiration > tricarboxylic acid cycle > aconitase (3); Cellular respiration > tricarboxylic acid cycle > isocitrate dehydrogenase heterodimer (3); Cellular respiration > tricarboxylic acid cycle > 2-oxoglutarate dehydrogenase complex (8); Cellular respiration > tricarboxylic acid cycle > succinyl-CoA ligase heterodimer (2); Cellular respiration > tricarboxylic acid cycle > succinate dehydrogenase complex (12); Cellular respiration > tricarboxylic acid cycle > fumarase (1); Cellular respiration > tricarboxylic acid cycle > mitochondrial NAD-dependent malate dehydrogenase (2); Cellular respiration > tricarboxylic acid cycle > mitochondrial NAD-dependent malic enzyme (4)

Cellular respiration > tricarboxylic acid cycle > citrate synthase (2):
ECA248G2977, ECA234G1190

Cellular respiration > tricarboxylic acid cycle > aconitase (3):
ECA236G4397, ECA240G0161, ECA240G4391

Cellular respiration > tricarboxylic acid cycle > isocitrate dehydrogenase heterodimer (3):
- ECA233G0367
- ECA238G2194
- ECA248G2867

Cellular respiration > tricarboxylic acid cycle > 2-oxoglutarate dehydrogenase complex (8):
ECA233G2463, ECA233G4399, ECA234G2004, ECA234G2594, ECA236G2724, ECA236G4285, ECA240G2081, ECA240G2985

Cellular respiration > tricarboxylic acid cycle > succinyl-CoA ligase heterodimer (2):
ECA236G0129 ECA246G4989

Cellular respiration > tricarboxylic acid cycle > succinate dehydrogenase complex (12):
- ECA234G4045
- ECA246G3649
- ECA232G0113
- ECA247G2210
- ECA246G4934
- ECA248G2152
- ECA232G0297
- ECA247G0270
- ECA232G2500
- ECA247G0315
- ECA232G1832
- ECA233G0805

Cellular respiration > tricarboxylic acid cycle > fumarase (1):
- ECA236G1793

Cellular respiration > tricarboxylic acid cycle > mitochondrial NAD-dependent malate dehydrogenase (2):
ECA234G0163 ECA240G4101

Cellular respiration > tricarboxylic acid cycle > mitochondrial NAD-dependent malic enzyme (4):
ECA236G0545, ECA236G4524, ECA240G3358, ECA248G3723
